Novobiocin biosynthesis - Acinetobacter sp. BHS4
KEGG pathway acie00401
Organism: Acinetobacter sp. BHS4 (Prokaryotes > Bacteria > other Gammaproteobacteria > Acinetobacter)
Projected from a reference pathway through KEGG orthologs, so not all of it need apply to this organism.
Class: Metabolism > Biosynthesis of other secondary metabolites

[Reactions]
L-Tyrosine <=> 3-(4-Hydroxyphenyl)pyruvate. L-Tyrosine + 2-Oxoglutarate <=> 3-(4-Hydroxyphenyl)pyruvate + L-Glutamate (R00734, EC 2.6.1.1, 2.6.1.57, 2.6.1.9). Catalysed by aspartate aminotransferase: KIP84_04870; histidinol-phosphate aminotransferase: KIP84_15220; aromatic-amino-acid transaminase: KIP84_18190.
Prephenate => 3-(4-Hydroxyphenyl)pyruvate. Prephenate + NAD+ <=> 3-(4-Hydroxyphenyl)pyruvate + CO2 + NADH + H+ (R01728, EC 1.3.1.12). Catalysed by cyclohexadieny/prephenate dehydrogenase / 3-phosphoshikimate 1-carboxyvinyltransferase: KIP84_05895.
